Organism: Mus musculus

Inferred computationally, by protein orthology, from the curated human pathway; names of forms and residue numbers follow that pathway's proteins.

Steps, following the curated links (steps without a link are placed after those that make their inputs):

Step 1. EPCR binds Protein C
Inputs: Protein C [extracellular region] + PROCR [plasma membrane]
Outputs: PROCR:Protein C [plasma membrane]
Negative regulators: PROCR(18-?):Activated protein C [extracellular region]
Where:
  Protein C = complex of PROC(200-461), 8xCbxE-3D-PROC(43-197)
  8xCbxE-3D-PROC(43-197): with L-gamma-carboxyglutamic acid at 71, L-gamma-carboxyglutamic acid at 68, L-gamma-carboxyglutamic acid at 67, L-gamma-carboxyglutamic acid at 62, L-gamma-carboxyglutamic acid at 61, L-gamma-carboxyglutamic acid at 58, L-gamma-carboxyglutamic acid at 56, L-gamma-carboxyglutamic acid at 49, (2S,3R)-3-hydroxyaspartic acid at 113
  PROCR:Protein C = complex of Protein C, PROCR
  PROCR(18-?):Activated protein C = complex of PROCR(18-?), Activated protein C
  Activated protein C = complex of PROC(212-461), 8xCbxE-3D-PROC(43-197), Ca2+
PMID: 7929370, 8816778, 11238108, 24741378
Followed by: step 3

Step 2. activated thrombin (factor IIa) + thrombomodulin -> activated thrombin:thrombomodulin
Inputs: THBD [plasma membrane] + activated thrombin (factor IIa) [extracellular region]
Outputs: activated thrombin:thrombomodulin [plasma membrane]
Where:
  activated thrombin (factor IIa) = complex of F2(315-363), F2(364-622), 6 Ca2+
  activated thrombin:thrombomodulin = complex of activated thrombin (factor IIa), THBD
PMID: 2538457, 26468766, 22482044
Follows, from another pathway: FII -> FIIa + FII activation peptide (FVa:FXa catalyst)
Followed by: step 3

Step 3. protein C -> activated protein C + protein C heavy chain activation peptide
Inputs: PROCR:Protein C [plasma membrane]
Outputs: PROCR:Activated protein C [plasma membrane] + PROC(200-211) [extracellular region]
Catalyst: activated thrombin:thrombomodulin [plasma membrane], serine-type endopeptidase activity (active unit: activated thrombin (factor IIa)) (EC 3.4.21.-)
Activators (+): Platelet Factor 4 [extracellular region]
Where:
  PROCR:Activated protein C = complex of Activated protein C, PROCR
  Platelet Factor 4 = any of PF4(32-101) (Pf4), PF4V1(31-104) (Pf4)
PMID: 2538457, 468991, 15705565
Followed by: step 4

Step 4. Activated protein C is released from PROCR
Inputs: PROCR:Activated protein C [plasma membrane]
Outputs: Activated protein C [extracellular region] + PROCR [plasma membrane]
PMID: 22477541, 17635713, 17110453
Followed by: step 5

Step 5. Activated protein C binds Protein S
Inputs: 11xCbxE-PROS1 [plasma membrane] + Activated protein C [extracellular region]
Outputs: Activated protein C:Protein S [plasma membrane]
Where:
  11xCbxE-PROS1: with L-gamma-carboxyglutamic acid at 77, L-gamma-carboxyglutamic acid at 73, L-gamma-carboxyglutamic acid at 70, L-gamma-carboxyglutamic acid at 67, L-gamma-carboxyglutamic acid at 66, L-gamma-carboxyglutamic acid at 61, L-gamma-carboxyglutamic acid at 60, L-gamma-carboxyglutamic acid at 57, L-gamma-carboxyglutamic acid at 55, L-gamma-carboxyglutamic acid at 48, L-gamma-carboxyglutamic acid at 47
  Activated protein C:Protein S = complex of 11xCbxE-PROS1, Activated protein C
PMID: 6892911, 8440691, 10026158
Followed by: step 6

Step 6. factor Va -> factor Vi
Inputs: factor Va
Outputs: factor Vi intermediate form + F5(535-737)
Location: extracellular region
Catalyst: Activated protein C:Protein S [plasma membrane], serine-type endopeptidase activity (active unit: Activated protein C) (EC 3.4.21.-)
Where:
  factor Va = complex of factor Va heavy chain (F5), factor Va light chain (F5), Ca2+
  factor Vi intermediate form = complex of factor Va light chain (F5), F5(29-534)
PMID: 2538457, 7499257, 7673148, 21730834, 7989361, 16935856
Followed by: step 7

Step 7. Activated protein C cleaves Factor Va intermediate form for Factor Va
Inputs: factor Vi intermediate form
Outputs: factor Vi + F5(335-534)
Location: extracellular region
Catalyst: Activated protein C:Protein S [plasma membrane], serine-type endopeptidase activity (active unit: Activated protein C) (EC 3.4.21.-)
Where:
  factor Vi = complex of F5(29-334), factor Va light chain (F5)
PMID: 7499257, 8822928, 7673148, 21730834, 12595311, 7989361, 16935856, 10688829, 8144529

Step 8. Activated protein C cleaves factor VIIIa
Inputs: factor VIIIa
Outputs: F8(356-372) + F8(582-640) + Inactivated factor VIII
Location: extracellular region
Catalyst: Activated protein C:Protein S [plasma membrane], serine-type endopeptidase activity (active unit: Activated protein C) (EC 3.4.21.-)
Activators (+): factor V (F5)
Where:
  factor VIIIa = complex of F8(20-391), F8(1709-2351), F8(392-759)
  Inactivated factor VIII = complex of F8(373-581), F8(1709-2351), F8(20-355)
PMID: 18424440, 7499257, 8822928, 1902833, 12595311, 16935856, 10688829, 8144529

Step 9. Soluble PROCR binds activated protein C
Inputs: PROCR(18-?) + Activated protein C
Outputs: PROCR(18-?):Activated protein C
Location: extracellular region
PMID: 9427734, 9218519, 10681521, 11035113, 10688825, 23202369

Step 10. SERPINA5 binds activated protein C
Inputs: Activated protein C + Serpina5
Outputs: SERPINA5:Activated protein C
Location: extracellular region
Activators (+): GAG [plasma membrane]
Where:
  SERPINA5:Activated protein C = complex of Activated protein C, Serpina5
  GAG = glycosaminoglycan
PMID: 6323392, 18974053, 17059431, 7592694, 11994010, 16678686

Step 11. Activated protein C:PROCR binds F2R
Inputs: PROCR:Activated protein C + F2r(42-425)
Outputs: PROCR:Activated protein C:F2R
Location: plasma membrane
Where:
  PROCR:Activated protein C:F2R = complex of PROCR:Activated protein C, F2r(42-425)
PMID: 12052963, 17635713, 17110453

Step 12. SERPINC1 binds heparan sulfate
Inputs: Serpinc1 [extracellular region] + HSPGs [plasma membrane]
Outputs: SERPINC1:HSPGs [plasma membrane]
Where:
  HSPGs = any of HS(1)-PGs, HS(2)-PGs, HS(3)-PGs, HS(4)-PGs, HS(5)-PGs, HS/HPIN-PGs
  HS(1)-PGs = any of HS(1)-AGRN (Agrn), HS(1)-GPC1, HS(1)-GPC2, HS(1)-GPC3, HS(1)-GPC4, HS(1)-GPC5, HS(1)-GPC6, HS(1)-SDC1, HS(1)-SDC2, HS(1)-SDC3, HS(1)-SDC4
  HS(1)-AGRN (Agrn): with O-xylosyl-L-serine
  HS(1)-GPC1: with O-xylosyl-L-serine
  HS(1)-GPC2: with O-xylosyl-L-serine
  HS(1)-GPC3: with O-xylosyl-L-serine
  HS(1)-GPC4: with O-xylosyl-L-serine
  HS(1)-GPC5: with O-xylosyl-L-serine
  HS(1)-GPC6: with O-xylosyl-L-serine
  HS(1)-SDC1: with O-xylosyl-L-serine
  HS(1)-SDC2: with O-xylosyl-L-serine
  HS(1)-SDC3: with O-xylosyl-L-serine
  HS(1)-SDC4: with O-xylosyl-L-serine
  HS(2)-PGs = any of HS(2)-AGRN (Agrn), HS(2)-GPC1, HS(2)-GPC2, HS(2)-GPC3, HS(2)-GPC4, HS(2)-GPC5, HS(2)-GPC6, HS(2)-SDC1, HS(2)-SDC2, HS(2)-SDC3, HS(2)-SDC4
  HS(2)-AGRN (Agrn): with O-xylosyl-L-serine
  HS(2)-GPC1: with O-xylosyl-L-serine
  HS(2)-GPC2: with O-xylosyl-L-serine
  HS(2)-GPC3: with O-xylosyl-L-serine
  HS(2)-GPC4: with O-xylosyl-L-serine
  HS(2)-GPC5: with O-xylosyl-L-serine
  HS(2)-GPC6: with O-xylosyl-L-serine
  HS(2)-SDC1: with O-xylosyl-L-serine
  HS(2)-SDC2: with O-xylosyl-L-serine
  HS(2)-SDC3: with O-xylosyl-L-serine
  HS(2)-SDC4: with O-xylosyl-L-serine
  HS(3)-PGs = any of HS(3)-AGRN (Agrn), HS(3)-GPC1, HS(3)-GPC2, HS(3)-GPC3, HS(3)-GPC4, HS(3)-GPC5, HS(3)-GPC6, HS(3)-SDC1, HS(3)-SDC2, HS(3)-SDC3, HS(3)-SDC4
  HS(3)-AGRN (Agrn): with O-xylosyl-L-serine
  HS(3)-GPC1: with O-xylosyl-L-serine
  HS(3)-GPC2: with O-xylosyl-L-serine
  HS(3)-GPC3: with O-xylosyl-L-serine
  HS(3)-GPC4: with O-xylosyl-L-serine
  HS(3)-GPC5: with O-xylosyl-L-serine
  HS(3)-GPC6: with O-xylosyl-L-serine
  HS(3)-SDC1: with O-xylosyl-L-serine
  HS(3)-SDC2: with O-xylosyl-L-serine
  HS(3)-SDC3: with O-xylosyl-L-serine
  HS(3)-SDC4: with O-xylosyl-L-serine
  HS(4)-PGs = any of HS(4)-AGRN (Agrn), HS(4)-GPC1, HS(4)-GPC2, HS(4)-GPC3, HS(4)-GPC4, HS(4)-GPC5, HS(4)-GPC6, HS(4)-SDC1, HS(4)-SDC2, HS(4)-SDC3, HS(4)-SDC4
  HS(4)-AGRN (Agrn): with O-xylosyl-L-serine
  HS(4)-GPC1: with O-xylosyl-L-serine
  HS(4)-GPC2: with O-xylosyl-L-serine
  HS(4)-GPC3: with O-xylosyl-L-serine
  HS(4)-GPC4: with O-xylosyl-L-serine
  HS(4)-GPC5: with O-xylosyl-L-serine
  HS(4)-GPC6: with O-xylosyl-L-serine
  HS(4)-SDC1: with O-xylosyl-L-serine
  HS(4)-SDC2: with O-xylosyl-L-serine
  HS(4)-SDC3: with O-xylosyl-L-serine
  HS(4)-SDC4: with O-xylosyl-L-serine
  HS(5)-PGs = any of HS(5)-AGRN (Agrn), HS(5)-GPC1, HS(5)-GPC2, HS(5)-GPC3, HS(5)-GPC4, HS(5)-GPC5, HS(5)-GPC6, HS(5)-SDC1, HS(5)-SDC2, HS(5)-SDC3, HS(5)-SDC4
  HS(5)-AGRN (Agrn): with O-xylosyl-L-serine
  HS(5)-GPC1: with O-xylosyl-L-serine
  HS(5)-GPC2: with O-xylosyl-L-serine
  HS(5)-GPC3: with O-xylosyl-L-serine
  HS(5)-GPC4: with O-xylosyl-L-serine
  HS(5)-GPC5: with O-xylosyl-L-serine
  HS(5)-GPC6: with O-xylosyl-L-serine
  HS(5)-SDC1: with O-xylosyl-L-serine
  HS(5)-SDC2: with O-xylosyl-L-serine
  HS(5)-SDC3: with O-xylosyl-L-serine
  HS(5)-SDC4: with O-xylosyl-L-serine
  HS/HPIN-PGs = any of HS(6)-AGRN (Agrn), HS(6)-GPC1, HS(6)-GPC2, HS(6)-GPC3, HS(6)-GPC4, HS(6)-GPC5, HS(6)-GPC6, HS(6)-SDC1, HS(6)-SDC2, HS(6)-SDC3, HS(6)-SDC4
  HS(6)-AGRN (Agrn): with O-xylosyl-L-serine
  HS(6)-GPC1: with O-xylosyl-L-serine
  HS(6)-GPC2: with O-xylosyl-L-serine
  HS(6)-GPC3: with O-xylosyl-L-serine
  HS(6)-GPC4: with O-xylosyl-L-serine
  HS(6)-GPC5: with O-xylosyl-L-serine
  HS(6)-GPC6: with O-xylosyl-L-serine
  HS(6)-SDC1: with O-xylosyl-L-serine
  HS(6)-SDC2: with O-xylosyl-L-serine
  HS(6)-SDC3: with O-xylosyl-L-serine
  HS(6)-SDC4: with O-xylosyl-L-serine
  SERPINC1:HSPGs = complex of Serpinc1, HSPGs
PMID: 20216984, 20685328, 9241705, 3744129, 7667822, 25331949, 17875649, 39333740, 12907439
Followed by: step 13

Step 13. activated thrombin (factor IIa) + SERPINC1:HS -> thrombin:SERPINC1:HS
Inputs: SERPINC1:HSPGs [plasma membrane] + activated thrombin (factor IIa) [extracellular region]
Outputs: thrombin:SERPINC1:HSPGs [plasma membrane]
Where:
  thrombin:SERPINC1:HSPGs = complex of activated thrombin (factor IIa), SERPINC1:HSPGs
PMID: 12907439
Follows, from another pathway: FII -> FIIa + FII activation peptide (FVa:FXa catalyst)
Followed by: step 14

Step 14. thrombin:antithrombin III:heparan sulfate -> thrombin:cleaved antithrombin III:heparan sulfate
Inputs: thrombin:SERPINC1:HSPGs
Outputs: thrombin:cleaved SERPINC1:HSPGs
Location: plasma membrane
Catalyst: thrombin:SERPINC1:HSPGs, serine-type endopeptidase activity (active unit: activated thrombin (factor IIa)) (EC 3.4.21.-)
Where:
  thrombin:cleaved SERPINC1:HSPGs = complex of activated thrombin (factor IIa), cleaved antithrombin III, HSPGs
  cleaved antithrombin III = complex of SERPINC1(33-425) (Serpinc1), SERPINC1(426-464) (Serpinc1)
PMID: 12907439
Followed by: step 15

Step 15. thrombin:cleaved SERPINC1:HSPGs-> thrombin:cleaved SERPINC1 + HSPGs
Inputs: thrombin:cleaved SERPINC1:HSPGs [plasma membrane]
Outputs: thrombin:cleaved SERPINC1 [extracellular region] + HSPGs [plasma membrane]
Where:
  thrombin:cleaved SERPINC1 = complex of cleaved SERPINC1, activated thrombin (factor IIa)
  cleaved SERPINC1 = complex of SERPINC1(33-425) (Serpinc1), SERPINC1(426-464) (Serpinc1)
PMID: 12907439

Step 16. FXa binds SERPINC1:HS
Inputs: factor Xa [extracellular region] + SERPINC1:HSPGs [plasma membrane]
Outputs: FXa:SERPINC1:HS [plasma membrane]
Catalyst: SERPINC1:HSPGs [plasma membrane], serine-type endopeptidase inhibitor activity (active unit: Serpinc1)
Where:
  factor Xa = complex of 11xCbxE-3D-F10(41-179), F10(235-488), 20 Ca2+
  11xCbxE-3D-F10(41-179): with L-gamma-carboxyglutamic acid at 79, L-gamma-carboxyglutamic acid at 72, L-gamma-carboxyglutamic acid at 69, L-gamma-carboxyglutamic acid at 66, L-gamma-carboxyglutamic acid at 65, L-gamma-carboxyglutamic acid at 60, L-gamma-carboxyglutamic acid at 59, L-gamma-carboxyglutamic acid at 56, L-gamma-carboxyglutamic acid at 54, L-gamma-carboxyglutamic acid at 47, L-gamma-carboxyglutamic acid at 46, (2S,3R)-3-hydroxyaspartic acid at 103
  FXa:SERPINC1:HS = complex of factor Xa, SERPINC1:HSPGs
PMID: 16619025, 32780936, 25331949, 16618121, 12907439

Step 17. TFPIα binds FV intermediate and protein S
Inputs: 11xCbxE-PROS1 + Tfpi + factor Va intermediate
Outputs: TFPIα:FV intermediate:PROS1
Location: extracellular region
Where:
  factor Va intermediate = complex of factor Va heavy chain (F5), factor Va (1047-2224) (F5), Ca2+
  TFPIα:FV intermediate:PROS1 = complex of 11xCbxE-PROS1, Tfpi, factor Va intermediate
PMID: 35247027, 24014022, 26603155, 23347185, 36746318, 25163770, 27801970, 24740810, 16488980, 24233490, 22201743, 39617184, 30046712, 20479289, 23839295, 24127605, 33376137, 38007061, 22707727, 16246254, 36862974, 39259668, 24620349, 35279938, 28420729, 9468488, 2271516
Follows, from another pathway: Exocytosis of platelet alpha granule contents; factor V -> factor Va intermediate + factor V activation peptide (FXa catalyst); factor V -> factor Va intermediate + factor V activation peptide (thrombin catalyst)

Step 18. TFPIα:FV intermediate:PROS1 binds TF:FVIIa:FXa
Inputs: TFPIα:FV intermediate:PROS1 [extracellular region] + TF:FVIIa:FXa [plasma membrane]
Outputs: TFPIα:FV inremediate:PROS1:TF:FVIIa:FXa [plasma membrane]
Where:
  TF:FVIIa:FXa = complex of factor Xa, TF:FVIIa
  TF:FVIIa = complex of PalmC, 2HC-F3, factor VIIa
  PalmC, 2HC-F3: with S-palmitoyl-L-cysteine at 277, L-cystine (cross-link) at 218
  factor VIIa = complex of factor VIIa heavy chain (F7), Ca2+, 10xCbxE-F7(61-212)
  10xCbxE-F7(61-212): with L-gamma-carboxyglutamic acid at 95, L-gamma-carboxyglutamic acid at 89, L-gamma-carboxyglutamic acid at 86, L-gamma-carboxyglutamic acid at 85, L-gamma-carboxyglutamic acid at 80, L-gamma-carboxyglutamic acid at 79, L-gamma-carboxyglutamic acid at 76, L-gamma-carboxyglutamic acid at 74, L-gamma-carboxyglutamic acid at 67, L-gamma-carboxyglutamic acid at 66
  TFPIα:FV inremediate:PROS1:TF:FVIIa:FXa = complex of TFPIα:FV intermediate:PROS1, TF:FVIIa:FXa
PMID: 23839295, 24127605, 22563084, 23347185, 22144186, 25163770, 12835228, 16246254, 39259668, 24620349, 35279938, 22201743, 9468488, 30046712, 2271516, 22405586
Follows, from another pathway: FVII is activated within TF:FVII:FXa; TF:FVIIa converts FX to FXa

Step 19. SERPINA10 binds PROZ
Inputs: Serpina10 + 13xCbxE-PROZ
Outputs: SERPINA10:PROZ
Location: extracellular region
Where:
  13xCbxE-PROZ: with L-gamma-carboxyglutamic acid at 47, L-gamma-carboxyglutamic acid at 48, L-gamma-carboxyglutamic acid at 51, L-gamma-carboxyglutamic acid at 55, L-gamma-carboxyglutamic acid at 57, L-gamma-carboxyglutamic acid at 60, L-gamma-carboxyglutamic acid at 61, L-gamma-carboxyglutamic acid at 66, L-gamma-carboxyglutamic acid at 67, L-gamma-carboxyglutamic acid at 70, L-gamma-carboxyglutamic acid at 73, L-gamma-carboxyglutamic acid at 75, L-gamma-carboxyglutamic acid at 80
  SERPINA10:PROZ = complex of Serpina10, 13xCbxE-PROZ
PMID: 30918026, 18768472, 24960590, 22786881, 35551912, 25713144, 18502758, 19528533, 11341501, 20427285
Followed by: step 20

Step 20. SERPINA10:PROZ binds FXa
Inputs: SERPINA10:PROZ [extracellular region] + FVa:FXa [plasma membrane]
Outputs: SERPINA10:FXa:FVa [plasma membrane]
Where:
  FVa:FXa = complex of factor Xa, factor Va
  SERPINA10:FXa:FVa = complex of Serpina10, FVa:FXa, 13xCbxE-PROZ
PMID: 30918026, 18768472, 22536522, 24960590, 11049983, 22786881, 16079143, 25713144, 18502758, 19172319, 19528533, 20427285, 11341501

Step 21. SMPD1 converts sphingomyelin to ceramide
Inputs: H2O [cytosol] + tissue factor : SPHM d18:1 [plasma membrane]
Outputs: Ceramide [plasma membrane] + ChoP [plasma membrane] + F3 [plasma membrane]
Catalyst: SMPD1(47-629) [plasma membrane], sphingomyelin phosphodiesterase activity (EC 3.1.4.12)
Where:
  tissue factor : SPHM d18:1 = complex of SPHM d18:1, F3
  SPHM d18:1 = sphingomyelin d18:1
  Ceramide = N-acylsphingosine
  ChoP = choline phosphate(1-)
PMID: 28758160, 30861549, 31262782, 36412194

Step 22. TFPIβ binds TF:FVIIa:FXa
Inputs: GalNAc-S202, T203-TFPIβ + TF:FVIIa:FXa
Outputs: TFPIβ:FXa:TF:FVIIa
Location: plasma membrane
Where:
  GalNAc-S202, T203-TFPIβ: with O-(N-acetylamino)galactosyl-L-serine at 202, O-(N-acetylamino)galactosyl-L-threonine at 203
  TFPIβ:FXa:TF:FVIIa = complex of GalNAc-S202, T203-TFPIβ, factor Xa, TF:FVIIa
PMID: 23839295, 22563084, 23347185, 22144186, 25163770, 12835228, 16246254, 39259668, 24620349, 35279938, 22201743, 9468488, 2271516, 22405586
Follows, from another pathway: FVII is activated within TF:FVII:FXa; TF:FVIIa converts FX to FXa

Step 23. Soluble PROCR binds PRTN3:CD177
Inputs: PROCR(18-?) [extracellular region] + PRTN3:CD177 [plasma membrane]
Outputs: PROCR(18-?):PRTN3:CD177 [plasma membrane]
Where:
  PRTN3:CD177 = complex of CD177, PRTN3
  PROCR(18-?):PRTN3:CD177 = complex of PROCR(18-?), PRTN3:CD177
PMID: 22266279, 10725228, 11035113, 23202369, 10975855

Step 24. Factor IIa inhibitors (peptide) bind IIa
Inputs: Factor IIa inhibitors (peptide) + activated thrombin (factor IIa)
Outputs: Factor IIa inhibitors (peptide):IIa
Location: extracellular region
Where:
  Factor IIa inhibitors (peptide) = any of bivalirudin (6470), desirudin (6458), lepirudin (6469)
  Factor IIa inhibitors (peptide):IIa = complex of Factor IIa inhibitors (peptide), activated thrombin (factor IIa)
PMID: 21932952, 11833835, 2384594

Step 25. SERPINC1 binds SERPINC1 activators
Inputs: Serpinc1 [extracellular region] + SERPINC1 activators [plasma membrane]
Outputs: SERPINC1:SERPINC1 activators [plasma membrane]
Where:
  SERPINC1 activators = any of dalteparin, danaparoid, enoxaparin, fondaparinux, heparin, tinzaparin
  dalteparin = dalteparin [Guide to Pharmacology:6803]
  danaparoid = danaparoid [Guide to Pharmacology:6804]
  enoxaparin = enoxaparin [Guide to Pharmacology:6811]
  fondaparinux = fondaparinux [Guide to Pharmacology:6819]
  heparin = heparin [Guide to Pharmacology:4214]
  tinzaparin = tinzaparin [Guide to Pharmacology:6846]
  SERPINC1:SERPINC1 activators = complex of Serpinc1, SERPINC1 activators
PMID: 32281926, 32577638, 9241705, 3744129, 7667822, 32560658, 12907439

Step 26. factor XIa binds PN2
Inputs: factor XIa:GPIb:GPIX:GPV complex [plasma membrane] + APP(18-770) (App) [extracellular region]
Outputs: factor XIa:APP (18-770) [extracellular region]
Activators (+): Heparins [plasma membrane]
Where:
  factor XIa:GPIb:GPIX:GPV complex = complex of GPIb-IX-V, factor XIa
  GPIb-IX-V = complex of GP5, 2 GPIb, 2 GP9
  GPIb = complex of 2 GP1BB, GP1BA
  factor XIa = complex of 2 factor XIa light chain (F11), 2 factor XIa heavy chain (F11)
  factor XIa:APP (18-770) = complex of factor XIa:GPIb:GPIX:GPV complex, APP(18-770) (App)
PMID: 1421395, 23172304, 16085935, 2112543, 2506449, 9003194, 10769134, 28499154, 2110384, 20647553, 9334179, 22674803, 7778065
Follows, from another pathway: Exocytosis of platelet alpha granule contents; factor XI:platelet glycoprotein (GP) Ib:IX:V complex -> factor XIa:platelet glycoprotein (GP) Ib:IX:V complex (thrombin catalyst); factor XI:platelet glycoprotein (GP) Ib:IX:V complex -> factor XIa:platelet glycoprotein (GP) Ib:IX:V complex (XIIa catalyst)

Step 27. Factor VIIIa dissociates
Inputs: factor VIIIa
Outputs: factor VIIIa A1:A3-C1-C2 + F8(392-759)
Location: extracellular region
Where:
  factor VIIIa A1:A3-C1-C2 = complex of F8(20-391), F8(1709-2351)
PMID: 18650448, 1902833, 26878264, 9607108, 18299331, 1618828, 17676877, 16513527, 23659383, 16513639
Follows, from another pathway: factor VIII:von Willibrand factor multimer -> factor VIIIa + factor VIIIa B A3 acidic polypeptide + von Willibrand factor multimer

Step 28. factor XIa binds PAI-1
Inputs: factor XIa:GPIb:GPIX:GPV complex [plasma membrane] + Serpine1 [extracellular region]
Outputs: SERPINE1:factor XIa:GPIb:GPIX:GPV complex [plasma membrane]
Where:
  SERPINE1:factor XIa:GPIb:GPIX:GPV complex = complex of factor XIa:GPIb:GPIX:GPV complex, Serpine1
PMID: 3264718, 2787318, 22069469, 31242030, 15315974
Follows, from another pathway: Exocytosis of platelet alpha granule contents; factor XI:platelet glycoprotein (GP) Ib:IX:V complex -> factor XIa:platelet glycoprotein (GP) Ib:IX:V complex (thrombin catalyst); factor XI:platelet glycoprotein (GP) Ib:IX:V complex -> factor XIa:platelet glycoprotein (GP) Ib:IX:V complex (XIIa catalyst)

Step 29. Factor Xa inhibitors bind Va:Xa
Inputs: Factor Xa inhibitors [extracellular region] + FVa:FXa [plasma membrane]
Outputs: Va:Xa:Factor Xa inhibitors [plasma membrane]
Where:
  Factor Xa inhibitors = any of apixaban, betrixaban, edoxaban, Xarelto, eribaxaban
  apixaban = apixaban [Guide to Pharmacology:6390]
  betrixaban = betrixaban [Guide to Pharmacology:9602]
  edoxaban = edoxaban [Guide to Pharmacology:7575]
  Xarelto = rivaroxaban [Guide to Pharmacology:6388]
  eribaxaban = eribaxaban [Guide to Pharmacology:7408]
  Va:Xa:Factor Xa inhibitors = complex of Factor Xa inhibitors, FVa:FXa
PMID: 25855704, 26780737, 16161994, 23683607, 19297154, 24554904, 25352938

Step 30. factor XIa binds C1 Inh
Inputs: factor XIa:GPIb:GPIX:GPV complex [plasma membrane] + Serping1 [extracellular region]
Outputs: SERPING1:factor XIa:GPIb:GPIX:GPV [plasma membrane]
Activators (+): Heparins [plasma membrane]
Where:
  SERPING1:factor XIa:GPIb:GPIX:GPV = complex of factor XIa:GPIb:GPIX:GPV complex, Serping1
PMID: 3259145, 8902995, 24759143, 8662679, 11412111, 18441012, 9813019, 9632702, 7534133, 20110423, 29223926, 19178150
Follows, from another pathway: Exocytosis of platelet alpha granule contents; factor XI:platelet glycoprotein (GP) Ib:IX:V complex -> factor XIa:platelet glycoprotein (GP) Ib:IX:V complex (thrombin catalyst); factor XI:platelet glycoprotein (GP) Ib:IX:V complex -> factor XIa:platelet glycoprotein (GP) Ib:IX:V complex (XIIa catalyst)

Step 31. FIX binds PROS1
Inputs: 11xCbxE-PROS1 [extracellular region] + factor VIIIa:factor IXa [plasma membrane]
Outputs: FVIIIa:FIXa:PROS1 [plasma membrane]
Where:
  factor VIIIa:factor IXa = complex of factor IXa, factor VIIIa
  factor IXa = complex of 12xCbxE-3D-HC-C178-F9(47-191), HC-335-F9(227-461)
  12xCbxE-3D-HC-C178-F9(47-191): with L-gamma-carboxyglutamic acid at 86, L-gamma-carboxyglutamic acid at 82, L-gamma-carboxyglutamic acid at 79, L-gamma-carboxyglutamic acid at 76, L-gamma-carboxyglutamic acid at 73, L-gamma-carboxyglutamic acid at 72, L-gamma-carboxyglutamic acid at 67, L-gamma-carboxyglutamic acid at 66, L-gamma-carboxyglutamic acid at 63, L-gamma-carboxyglutamic acid at 61, L-gamma-carboxyglutamic acid at 54, L-gamma-carboxyglutamic acid at 53, (2S,3R)-3-hydroxyaspartic acid at 110, L-cystine (cross-link) at 178
  HC-335-F9(227-461): with L-cystine (cross-link) at 335
  FVIIIa:FIXa:PROS1 = complex of 11xCbxE-PROS1, factor VIIIa:factor IXa
PMID: 22904276, 29419409
Follows, from another pathway: Exocytosis of platelet alpha granule contents

Step 32. Factor IIa inhibitors (compounds) binds IIa
Inputs: Factor IIa inhibitors (compounds) + activated thrombin (factor IIa)
Outputs: Factor IIa inhibitors (compounds):IIa
Location: extracellular region
Where:
  Factor IIa inhibitors (compounds) = any of argatroban, dabigatran, melagatran, DUP-714
  argatroban = argatroban [Guide to Pharmacology:6385]
  dabigatran = dabigatran [Guide to Pharmacology:6380]
  melagatran = melagatran [Guide to Pharmacology:6382]
  DUP-714 = Dup-714 [Guide to Pharmacology:8760]
  Factor IIa inhibitors (compounds):IIa = complex of Factor IIa inhibitors (compounds), activated thrombin (factor IIa)
PMID: 17598008, 17506785, 26095746, 9459334, 9469622, 1930190

Step 33. Factor Xa inhibitors binds Xa
Inputs: Factor Xa inhibitors [extracellular region] + factor Xa [plasma membrane]
Outputs: factor Xa:Factor Xa inhibitors [plasma membrane]
Where:
  factor Xa:Factor Xa inhibitors = complex of factor Xa, Factor Xa inhibitors
PMID: 25855704, 19170587, 26780737, 16161994, 23683607, 19297154, 24554904, 21434944, 25352938

Step 34. SERPIND1 binds activated thrombin (factor IIa)
Inputs: Serpind1 + activated thrombin (factor IIa)
Outputs: activated thrombin (factor IIa):SERPIND1
Location: extracellular region
Activators (+): GAG [plasma membrane]
Where:
  activated thrombin (factor IIa):SERPIND1 = complex of Serpind1, activated thrombin (factor IIa)
PMID: 6577437, 3863104, 9433487, 15337701, 1939083

Step 35. Protease nexin-1 (SERPINE2) is a specific and extremely efficient inhibitor of thrombin
Inputs: activated thrombin (factor IIa) + SERPINE2:GAG
Outputs: SERPINE2:GAG:activated thrombin (factor IIa)
Location: plasma membrane
Where:
  SERPINE2:GAG = complex of GAG, 2 Serpine2
  SERPINE2:GAG:activated thrombin (factor IIa) = complex of activated thrombin (factor IIa), SERPINE2:GAG
PMID: 22618708, 19855083, 22234688, 3102483

Step 36. ANO5, ANO6 expose PS, PE on endothelial cells
Inputs: APLs [cytoplasmic side of plasma membrane]
Outputs: APLs [external side of plasma membrane]
Catalyst: ANO5:ANO5:Ca2+, ANO6:ANO6:Ca2+ [plasma membrane], phospholipid scramblase activity
Where:
  APLs = any of PE, PS
  PE = phosphatidylethanolamine zwitterion
  PS = 3-sn-phosphatidyl-L-serine
  ANO5:ANO5:Ca2+, ANO6:ANO6:Ca2+ = any of ANO5:ANO5:Ca2+, ANO6:ANO6:Ca2+
  ANO5:ANO5:Ca2+ = complex of 2 ANO5, 2 Ca2+
  ANO6:ANO6:Ca2+ = complex of 2 ANO6, 2 Ca2+
PMID: 36951953, 38749289, 35138612, 30648972, 21107324, 29134661, 30108217

Step 37. ADAMTS13 cleaves VWF multimer bound to FVIII
Inputs: factor VIII:von Willebrand factor multimer
Outputs: FVIII:cleaved VWF multimer
Location: extracellular region
Catalyst: glc-fuc-ADAMTS13 (Adamts13), metalloendopeptidase activity (EC 3.4.24.-)
Where:
  factor VIII:von Willebrand factor multimer = complex of 50 VWF(764-2813), factor VIII
  factor VIII = complex of F8(20-1332), F8(1668-2351)
  FVIII:cleaved VWF multimer = complex of cleaved VWF multimer, factor VIII
  cleaved VWF multimer = any of VWF multimer:VWF(764-1605), VWF multimer:VWF(1606-2813)
  VWF multimer:VWF(764-1605) = complex of VWF(764-1605), 24 VWF(764-2813)
  VWF multimer:VWF(1606-2813) = complex of VWF (1606-2813), 24 VWF(764-2813)
  glc-fuc-ADAMTS13 (Adamts13): with O-fucosyl-L-serine
PMID: 19817991, 37726033, 8639781, 18492952, 28209710, 31439947, 9607108, 34572000, 15806136, 12775718, 25512499, 35755187, 8639782, 28837614, 33540569, 22854959, 33883551, 19498171, 22357761, 33863735, 36074019, 35532124, 29434246, 21715306, 36271641, 24558203, 17901248, 18786007, 25954888, 18983500, 32544272, 23636243, 15824096, 20605782, 18492805

Genes (sub-pathways included) (52): 6458, 6469, 6470, Adamts13, Agrn, Ano5, Ano6, App, Cd177, F10, F11, F12, F2, F2r, F3, F5, F7, F8, F9, Gp1ba, Gp1bb, Gp5, Gp9, Gpc1, Gpc2, Gpc3, Gpc4, Gpc5, Gpc6, Klkb1, Kng2, Pf4, Proc, Procr, Pros1, Proz, Prtn3, Sdc1, Sdc2, Sdc3, Sdc4, Serpina10, Serpina5, Serpinc1, Serpind1, Serpine1, Serpine2, Serping1, Smpd1, Tfpi, Thbd, Vwf

Name of the pathway: Regulation of clotting cascade
Reactome R-MMU-9769739

Part of: Coagulation pathway
Sub-pathways:
- FXIIa, PKa activate coagulation factors

PMID: 23839295, 26780737, 36074019, 20427285, 19855083, 2271516, 24741378, 18492805, 12907439, 22405586